A KEGG organism pathway
Organism: Telluria mixta (Prokaryotes > Bacteria > Betaproteobacteria > Telluria)
Projected from a reference pathway through KEGG orthologs, so not all of it need apply to this organism.

Interactions and regulation (reference wiring, genes placed by orthology)
- Orthophosphate is linked to phoR (relation type not given).
- phoR activates P0M04_00310 [phoB]/P0M04_31225 [phoB] by phosphorylation.
- Nitrate/Nitrite is linked to P0M04_22570 [narX] (relation type not given).
- P0M04_22570 [narX] activates P0M04_20465 [narL]/P0M04_22565 [narL] by phosphorylation.
- P0M04_20465 [narL]/P0M04_22565 [narL] induces expression of P0M04_22545 [narG], narH, narJ and narI.
- Potassium cation is linked to P0M04_18605 [envZ] (relation type not given).
- P0M04_18605 [envZ] activates ompR by phosphorylation.
- P0M04_17325 [baeR] represses expression of P0M04_01950 [mdtA]/P0M04_06990 [mdtA]/P0M04_18420 [mdtA], P0M04_01955 [mdtB]/P0M04_06985 [mdtB]/P0M04_18425 [mdtB] and P0M04_01960 [mdtC]/P0M04_18430 [mdtC].
- Potassium cation activates P0M04_25450 [kdpD].
- P0M04_25450 [kdpD] activates kdpE by phosphorylation.
- P0M04_10205 [qseB] induces expression of P0M04_01130 [fliC] group (P0M04_01130 [fliC], P0M04_02110 [fliC], P0M04_15335 [fliC], P0M04_15670 [fliC]), P0M04_02210 [fliA]/P0M04_15125 [fliA], motA/P0M04_15130 [motA], flhD and flhC.
- P0M04_16915 [tctE] activates P0M04_16920 [tctD] by phosphorylation.
- P0M04_16920 [tctD] induces expression of P0M04_30360 [tctA] and P0M04_16930 [tctC]/P0M04_19825 [tctC].
- P0M04_21735 [glnD] activates P0M04_31695 [glnB].
- P0M04_31695 [glnB] activates glnL.
- glnL activates ntrC by phosphorylation.
- ntrC induces expression of P0M04_11590 [glnA]/P0M04_11620 [glnA].
- Nitrogen is linked to glnL and P0M04_04540 [ntrY] (relation type not given).
- P0M04_04540 [ntrY] activates P0M04_04535 [ntrX] by phosphorylation.
- P0M04_12735 [pilS] activates the complex of P0M04_12740 [pilR] + P0M04_06635 [rpoN] by phosphorylation.
- The complex of P0M04_12740 [pilR] + P0M04_06635 [rpoN] induces expression of P0M04_11755 [pilA].
- The complex of P0M04_12930 [pilJ] + P0M04_12935 [chpA] + P0M04_12925 [pilI] activates P0M04_12915 [pilG] and P0M04_12920 [pilH] by phosphorylation.
- The complex of cheA group (cheA, P0M04_16630 [cheA], P0M04_22750 [cheA], P0M04_29465 [cheA]) + P0M04_20280 [aer] group (P0M04_20280 [aer], P0M04_00195 [mcp], P0M04_01895 [mcp], P0M04_03185 [mcp], P0M04_03455 [mcp], P0M04_05365 [mcp], P0M04_05600 [mcp], P0M04_05605 [mcp], P0M04_08980 [mcp], P0M04_11140 [mcp], P0M04_11770 [mcp], P0M04_13570 [mcp], P0M04_14000 [mcp], P0M04_14420 [mcp], P0M04_15570 [mcp], P0M04_16075 [mcp], P0M04_16090 [mcp], P0M04_17335 [mcp], P0M04_17355 [mcp], P0M04_19610 [mcp], P0M04_19930 [mcp], P0M04_21230 [mcp], P0M04_22225 [mcp], P0M04_22490 [mcp], P0M04_22585 [mcp], P0M04_23390 [mcp], P0M04_25875 [mcp], P0M04_27595 [mcp], P0M04_29160 [mcp], P0M04_29425 [mcp], P0M04_29450 [mcp], P0M04_29470 [mcp], P0M04_29475 [mcp], P0M04_29480 [mcp], P0M04_30005 [mcp], P0M04_30145 [mcp], P0M04_30345 [mcp], P0M04_30590 [mcp]) + P0M04_11170 [cheW] group (P0M04_11170 [cheW], P0M04_17350 [cheW], P0M04_18635 [cheW], P0M04_18860 [cheW], P0M04_22730 [cheW], P0M04_22740 [cheW], P0M04_29485 [cheW]) activates cheY group (cheY, P0M04_00490 [cheY], P0M04_11155 [cheY], P0M04_18850 [cheY], P0M04_29455 [cheY]), P0M04_16535 [cheB] group (P0M04_16535 [cheB], P0M04_18875 [cheB], P0M04_22755 [cheB], P0M04_29495 [cheB]) and P0M04_24740 [cheV] by phosphorylation.
- P0M04_16535 [cheB] group inhibits P0M04_20280 [aer] group by demethylation.
- P0M04_16530 [cheR] group (P0M04_16530 [cheR], P0M04_18865 [cheR], P0M04_20760 [cheR], P0M04_22735 [cheR], P0M04_29490 [cheR]) activates P0M04_20280 [aer] group by methylation.
- The complex of P0M04_32730 [wspB]/P0M04_32740 [wspD] + P0M04_32745 [wspE] activates P0M04_32755 [wspR] and cheB by phosphorylation.
- P0M04_32755 [wspR] is linked to 3',5'-Cyclic diGMP (relation type not given).
- Succinate/Fumarate is linked to P0M04_13235 [dctS] (relation type not given).
- P0M04_13235 [dctS] activates P0M04_13230 [dctR] by phosphorylation.
- P0M04_13230 [dctR] induces expression of dctP/P0M04_13240 [dctP].
- P0M04_06635 [rpoN] induces expression of P0M04_16905 [aauS].
- P0M04_16905 [aauS] activates P0M04_16910 [aauR] by phosphorylation.
- P0M04_16910 [aauR] induces expression of P0M04_10820 [gltL].
- L-Glutamate is linked to P0M04_16905 [aauS] (relation type not given).
- P0M04_25960 [regB] activates P0M04_25965 [regA] by phosphorylation.
- P0M04_25965 [regA] induces expression of P0M04_12340 [CYC] group (P0M04_12340 [CYC], P0M04_14230 [CYC], P0M04_30600 [CYC], P0M04_31860 [CYC]), petA, P0M04_08000 [CYTB], P0M04_08005 [CYC1], ccoN, ccoO, P0M04_20320 [ccoQ] and ccoP.
- flgM inhibits P0M04_02210 [fliA]/P0M04_15125 [fliA].

Genes
- phoR (P0M04_31220): phosphate regulon sensor histidine kinase PhoR [K07636; EC 2.7.13.3]
- P0M04_00310: winged helix-turn-helix domain-containing protein [K07657]
- P0M04_31225: response regulator [K07657]
- P0M04_10765: alkaline phosphatase D family protein [K01113; EC 3.1.3.1]
- pstS (P0M04_31250): phosphate ABC transporter substrate-binding protein PstS [K02040]
- P0M04_18605: ATP-binding protein [K07638; EC 2.7.13.3]
- ompR (P0M04_18610): two-component system response regulator OmpR [K07659]
- P0M04_02020: Do family serine endopeptidase [K04771; EC 3.4.21.107]
- P0M04_16005: Do family serine endopeptidase [K04771; EC 3.4.21.107]
- P0M04_19190: DegQ family serine endoprotease [K04771; EC 3.4.21.107]
- P0M04_17325: response regulator [K07664]
- P0M04_01950: MdtA/MuxA family multidrug efflux RND transporter periplasmic adaptor subunit [K07799]
- P0M04_06990: efflux RND transporter periplasmic adaptor subunit [K07799]
- P0M04_18420: efflux RND transporter periplasmic adaptor subunit [K07799]
- P0M04_01955: multidrug efflux RND transporter permease subunit [K07788]
- P0M04_06985: efflux RND transporter permease subunit [K07788]
- P0M04_18425: efflux RND transporter permease subunit [K07788]
- P0M04_01960: efflux RND transporter permease subunit [K07789]
- P0M04_18430: efflux RND transporter permease subunit [K07789]
- P0M04_10205: response regulator transcription factor [K07666]
- flhD (P0M04_18820): flagellar transcriptional regulator FlhD [K02403]
- flhC (P0M04_18825): flagellar transcriptional regulator FlhC [K02402]
- P0M04_01130: flagellinolysin [K02406]
- P0M04_02110: flagellin [K02406]
- P0M04_15335: flagellin [K02406]
- P0M04_15670: flagellin [K02406]
- P0M04_02210: FliA/WhiG family RNA polymerase sigma factor [K02405]
- P0M04_15125: RNA polymerase sigma factor FliA [K02405]
- motA (P0M04_02215): flagellar motor stator protein MotA [K02556]
- P0M04_15130: flagellar motor protein [K02556]
- motA (P0M04_18835): flagellar motor stator protein MotA [K02556]
- motA (P0M04_20820): flagellar motor stator protein MotA [K02556]
- P0M04_25450: ATP-binding protein [K07646; EC 2.7.13.3]
- kdpE (P0M04_25455): two-component system response regulator KdpE [K07667]
- P0M04_16915: sensor histidine kinase N-terminal domain-containing protein [K07649; EC 2.7.13.3]
- P0M04_16920: response regulator [K07774]
- P0M04_30360: tripartite tricarboxylate transporter permease [K07793]
- P0M04_16930: tripartite tricarboxylate transporter substrate-binding protein [K07795]
- P0M04_19825: tripartite tricarboxylate transporter substrate-binding protein [K07795]
- P0M04_03690: COX15/CtaA family protein [K02259; EC 1.17.99.9]
- dnaA (P0M04_10415): chromosomal replication initiator protein DnaA [K02313]
- P0M04_09580: M15 family metallopeptidase [K08641; EC 3.4.13.22]
- P0M04_17155: aldolase/citrate lyase family protein [K01644; EC 4.1.3.34]
- P0M04_19820: 2-hydroxycarboxylate transporter family protein [K11616]
- P0M04_04400: ATP-binding cassette domain-containing protein [K09697; EC 7.2.2.4]
- P0M04_04405: ABC transporter permease subunit [K09696]
- P0M04_22570: type IV pili methyl-accepting chemotaxis transducer N-terminal domain-containing protein [K07673; EC 2.7.13.3]
- P0M04_20465: response regulator transcription factor [K07684]
- P0M04_22565: response regulator [K07684]
- P0M04_22545: nitrate reductase subunit alpha [K00370; EC 1.7.5.1, 1.7.99.-]
- narH (P0M04_22540): nitrate reductase subunit beta [K00371; EC 1.7.5.1, 1.7.99.-]
- narI (P0M04_22530): respiratory nitrate reductase subunit gamma [K00374; EC 1.7.5.1, 1.7.99.-]
- narJ (P0M04_22535): nitrate reductase molybdenum cofactor assembly chaperone [K00373]
- P0M04_19355: PAS domain-containing protein [K07675; EC 2.7.13.3]
- P0M04_23080: sensor histidine kinase [K07675; EC 2.7.13.3]
- P0M04_07435: response regulator transcription factor [K07689]
- P0M04_15345: response regulator transcription factor [K07689]
- P0M04_23075: response regulator transcription factor [K07689]
- P0M04_10665: beta-lactamase [K01467; EC 3.5.2.6]
- P0M04_08100: Flp family type IVb pilin [K02651]
- P0M04_20505: Flp family type IVb pilin [K02651]
- P0M04_20510: Flp family type IVb pilin [K02651]
- cpaB (P0M04_08085): Flp pilus assembly protein CpaB [K02279]
- cpaB (P0M04_20525): Flp pilus assembly protein CpaB [K02279]
- P0M04_08080: type II and III secretion system protein family protein [K02280]
- P0M04_20520: type II and III secretion system protein family protein [K02280]
- P0M04_08070: AAA family ATPase [K02282]
- P0M04_20485: AAA family ATPase [K02282]
- P0M04_08065: CpaF family protein [K02283; EC 7.4.2.8]
- P0M04_20480: CpaF family protein [K02283; EC 7.4.2.8]
- P0M04_08060: type II secretion system F family protein [K12510]
- P0M04_20475: type II secretion system F family protein [K12510]
- P0M04_08055: type II secretion system F family protein [K12511]
- P0M04_20470: type II secretion system F family protein [K12511]
- P0M04_21735: [protein-PII] uridylyltransferase [K00990; EC 2.7.7.59]
- P0M04_31695: P-II family nitrogen regulator [K04751]
- glnL (P0M04_02535): nitrogen regulation protein NR(II) [K07708; EC 2.7.13.3]
- ntrC (P0M04_02530): nitrogen regulation protein NR(I) [K07712]
- P0M04_11590: glutamine synthetase family protein [K01915; EC 6.3.1.2]
- P0M04_11620: glutamine synthetase family protein [K01915; EC 6.3.1.2]
- P0M04_04540: ATP-binding protein [K13598; EC 2.7.13.3]
- P0M04_04535: response regulator [K13599]
- P0M04_08520: acetyl-CoA C-acetyltransferase [K00626; EC 2.3.1.9]
- P0M04_09660: acetyl-CoA C-acyltransferase [K00626; EC 2.3.1.9]
- P0M04_09695: acetyl-CoA C-acyltransferase [K00626; EC 2.3.1.9]
- P0M04_22200: acetyl-CoA C-acyltransferase family protein [K00626; EC 2.3.1.9]
- P0M04_19675: dicarboxylate/amino acid:cation symporter [K11103]
- P0M04_21470: dicarboxylate/amino acid:cation symporter [K11103]
- P0M04_12735: ATP-binding protein [K02668; EC 2.7.13.3]
- P0M04_12740: sigma-54 dependent transcriptional regulator [K02667]
- P0M04_06635: RNA polymerase factor sigma-54 [K03092]
- P0M04_11755: pilin [K02650]
- P0M04_16530: protein-glutamate O-methyltransferase CheR [K00575; EC 2.1.1.80]
- P0M04_18865: chemotaxis protein CheR [K00575; EC 2.1.1.80]
- P0M04_20760: chemotaxis protein [K00575; EC 2.1.1.80]
- P0M04_22735: protein-glutamate O-methyltransferase CheR [K00575; EC 2.1.1.80]
- P0M04_29490: protein-glutamate O-methyltransferase CheR [K00575; EC 2.1.1.80]
- P0M04_00195: methyl-accepting chemotaxis protein [K03406]
- P0M04_01895: methyl-accepting chemotaxis protein [K03406]
- P0M04_03185: methyl-accepting chemotaxis protein [K03406]
- P0M04_03455: methyl-accepting chemotaxis protein [K03406]
- P0M04_05365: methyl-accepting chemotaxis protein [K03406]
- P0M04_05600: methyl-accepting chemotaxis protein [K03406]
- P0M04_05605: methyl-accepting chemotaxis protein [K03406]
- P0M04_08980: methyl-accepting chemotaxis protein [K03406]
- P0M04_11140: methyl-accepting chemotaxis protein [K03406]
- P0M04_11770: methyl-accepting chemotaxis protein [K03406]
- P0M04_13570: methyl-accepting chemotaxis protein [K03406]
- P0M04_14000: methyl-accepting chemotaxis protein [K03406]
- P0M04_14420: methyl-accepting chemotaxis protein [K03406]
- P0M04_15570: methyl-accepting chemotaxis protein [K03406]
- P0M04_16075: methyl-accepting chemotaxis protein [K03406]
- P0M04_16090: methyl-accepting chemotaxis protein [K03406]
- P0M04_17335: methyl-accepting chemotaxis protein [K03406]
- P0M04_17355: PAS domain-containing methyl-accepting chemotaxis protein [K03406]
- P0M04_19610: methyl-accepting chemotaxis protein [K03406]
- P0M04_19930: methyl-accepting chemotaxis protein [K03406]
- P0M04_21230: methyl-accepting chemotaxis protein [K03406]
- P0M04_22225: methyl-accepting chemotaxis protein [K03406]
- P0M04_22490: methyl-accepting chemotaxis protein [K03406]
- P0M04_22585: methyl-accepting chemotaxis protein [K03406]
- P0M04_23390: methyl-accepting chemotaxis protein [K03406]
- P0M04_25875: methyl-accepting chemotaxis protein [K03406]
- P0M04_27595: Cache 3/Cache 2 fusion domain-containing protein [K03406]
- P0M04_29160: methyl-accepting chemotaxis protein [K03406]
- P0M04_29425: methyl-accepting chemotaxis protein [K03406]
- P0M04_29450: methyl-accepting chemotaxis protein [K03406]
- P0M04_29470: methyl-accepting chemotaxis protein [K03406]
- P0M04_29475: methyl-accepting chemotaxis protein [K03406]
- P0M04_29480: methyl-accepting chemotaxis protein [K03406]
- P0M04_30005: methyl-accepting chemotaxis protein [K03406]
- P0M04_30145: methyl-accepting chemotaxis protein [K03406]
- P0M04_30345: methyl-accepting chemotaxis protein [K03406]
- P0M04_30590: methyl-accepting chemotaxis protein [K03406]
- P0M04_20280: methyl-accepting chemotaxis protein [K03776]
- P0M04_11170: chemotaxis protein CheW [K03408]
- P0M04_17350: chemotaxis protein CheW [K03408]
- P0M04_18635: chemotaxis protein CheW [K03408]
- P0M04_18860: chemotaxis protein CheW [K03408]
- P0M04_22730: chemotaxis protein CheW [K03408]
- P0M04_22740: chemotaxis protein CheW [K03408]
- P0M04_29485: chemotaxis protein CheW [K03408]
- P0M04_16630: chemotaxis protein CheA [K03407; EC 2.7.13.3]
- cheA (P0M04_18855): chemotaxis protein CheA [K03407; EC 2.7.13.3]
- P0M04_22750: response regulator [K03407; EC 2.7.13.3]
- P0M04_29465: chemotaxis protein CheA [K03407; EC 2.7.13.3]
- P0M04_00490: response regulator [K03413]
- P0M04_11155: response regulator [K03413]
- P0M04_18850: response regulator [K03413]
- cheY (P0M04_18880): chemotaxis response regulator CheY [K03413]
- P0M04_29455: response regulator [K03413]
- P0M04_16535: chemotaxis protein CheB [K03412; EC 3.1.1.61, 3.5.1.44]
- P0M04_18875: chemotaxis response regulator protein-glutamate methylesterase [K03412; EC 3.1.1.61, 3.5.1.44]
- P0M04_22755: chemotaxis protein CheB [K03412; EC 3.1.1.61, 3.5.1.44]
- P0M04_29495: chemotaxis response regulator protein-glutamate methylesterase [K03412; EC 3.1.1.61, 3.5.1.44]
- P0M04_24740: chemotaxis protein [K03415]
- P0M04_12930: methyl-accepting chemotaxis protein [K02660]
- P0M04_12925: chemotaxis protein CheW [K02659]
- P0M04_12935: Hpt domain-containing protein [K06596]
- P0M04_12915: response regulator [K02657]
- P0M04_12920: response regulator [K02658]
- P0M04_32735: methyltransferase [K13486]
- P0M04_32730: chemotaxis protein CheW [K13488]
- P0M04_32740: chemotaxis protein CheW [K13489]
- P0M04_32745: response regulator [K13490]
- cheB (P0M04_32750): chemotaxis-specific protein-glutamate methyltransferase CheB [K13491; EC 3.1.1.61]
- P0M04_32755: diguanylate cyclase [K11444; EC 2.7.7.65]
- P0M04_17715: ATP-binding protein [K11354; EC 2.7.13.3]
- P0M04_13235: PAS domain S-box protein [K11711; EC 2.7.13.3]
- P0M04_13230: response regulator [K11712]
- P0M04_13240: TRAP transporter substrate-binding protein [K11688]
- dctP (P0M04_27105): TRAP transporter substrate-binding protein DctP [K11688]
- P0M04_16905: ATP-binding protein [K17060; EC 2.7.13.3]
- P0M04_16910: sigma-54 dependent transcriptional regulator [K17061]
- P0M04_10820: amino acid ABC transporter ATP-binding protein [K10004; EC 7.4.2.1]
- P0M04_25960: ATP-binding protein [K15011; EC 2.7.13.3]
- P0M04_25965: response regulator transcription factor [K15012]
- petA (P0M04_07995): ubiquinol-cytochrome c reductase iron-sulfur subunit [K00411; EC 7.1.1.8]
- P0M04_08000: cytochrome bc complex cytochrome b subunit [K00412]
- P0M04_08005: cytochrome c1 [K00413]
- P0M04_12340: cache domain-containing protein [K08738]
- P0M04_14230: c-type cytochrome [K08738]
- P0M04_30600: cytochrome C [K08738]
- P0M04_31860: cytochrome c family protein [K08738]
- ccoN (P0M04_20310): cytochrome-c oxidase, cbb3-type subunit I [K00404; EC 7.1.1.9]
- ccoO (P0M04_20315): cytochrome-c oxidase, cbb3-type subunit II [K00405]
- P0M04_20320: cbb3-type cytochrome c oxidase subunit 3 [K00407]
- ccoP (P0M04_20325): cytochrome-c oxidase, cbb3-type subunit III [K00406]
- P0M04_11490: TolC family outer membrane protein [K12340]
- epsE (P0M04_00435): polysaccharide export protein EpsE [K01991]
- P0M04_08190: polysaccharide export protein [K01991]
- epsE (P0M04_22000): polysaccharide export protein EpsE [K01991]
- P0M04_31115: polysaccharide biosynthesis/export family protein [K01991]
- P0M04_31110: polysaccharide biosynthesis tyrosine autokinase [K16692; EC 2.7.10.3]
- wecB (P0M04_15050): UDP-N-acetylglucosamine 2-epimerase (non-hydrolyzing) [K01791; EC 5.1.3.14]
- wecC (P0M04_15055): UDP-N-acetyl-D-mannosamine dehydrogenase [K02472; EC 1.1.1.336]
- P0M04_01160: glycoside hydrolase family 9 protein [K01179; EC 3.2.1.4]
- P0M04_24895: glycoside hydrolase family 9 protein [K01179; EC 3.2.1.4]
- P0M04_26850: glycoside hydrolase family 5 protein [K01179; EC 3.2.1.4]
- P0M04_31630: glycoside hydrolase family 5 protein [K01179; EC 3.2.1.4]
- P0M04_31635: glycoside hydrolase family 5 protein [K01179; EC 3.2.1.4]
- P0M04_01795: FecR domain-containing protein [K07165]
- flgM (P0M04_02225): flagellar biosynthesis anti-sigma factor FlgM [K02398]
- flgM (P0M04_15160): flagellar biosynthesis anti-sigma factor FlgM [K02398]
- P0M04_29050: histidine kinase

Name of this pathway: Two-component system - Telluria mixta
KEGG pathway tmj02020
Class: Environmental Information Processing > Signal transduction
